Longevity regulating pathway - Nyctereutes procyonoides (raccoon dog)
KEGG pathway npo04211
Organism: Nyctereutes procyonoides (raccoon dog) (Eukaryotes > Animals > Mammals > Carnivora)
Genes are placed on KEGG's reference pathway by orthology. The organism may not use every step.
Class: Organismal Systems > Aging

Interactions and regulation (reference wiring, genes placed by orthology)
  KL inhibits INSR and IRS1/IRS2/IRS4.
  INSR activates IRS1/IRS2/IRS4.
  IRS1/IRS2/IRS4 activates PIK3CD group (PIK3CD, PIK3CA, PIK3CB, PIK3R1, PIK3R3, PIK3R2).
  PIK3CD group activates Phosphatidylinositol-3,4,5-trisphosphate.
  Phosphatidylinositol-3,4,5-trisphosphate activates AKT1 group (AKT1, AKT2, AKT3, 129514778 [AKT], 129517633 [AKT]).
  AKT1 group activates ADCY2 group (ADCY2, ADCY3, ADCY4, ADCY5, ADCY6, ADCY7, ADCY8, ADCY9, 129515724 [ADCY1], 129516202 [ADCY1]).
  AKT1 group activates MTOR/RPTOR/AKT1S1 by phosphorylation.
  AKT1 group inhibits the complex of TSC2 + TSC1.
  AKT1 group inhibits FOXO1/FOXO3 by phosphorylation.
  ADCY2 group activates 3',5'-Cyclic AMP.
  3',5'-Cyclic AMP activates PRKACB/PRKACA.
  PRKACB/PRKACA inhibits FOXO1/FOXO3 by phosphorylation.
  PRKACB/PRKACA induces expression of EHMT1/EHMT2.
  FOXO1/FOXO3 induces expression of SOD2, CAT and ATG5.
  The complex of TSC2 + TSC1 inhibits RHEB.
  RHEB activates MTOR/RPTOR/AKT1S1.
  MTOR/RPTOR/AKT1S1 activates RPS6KB2/RPS6KB1 by phosphorylation.
  MTOR/RPTOR/AKT1S1 inhibits the complex of ULK1 + RB1CC1 + ATG13 + ATG101 and EIF4EBP1 by phosphorylation.
  EIF4EBP1 inhibits EIF4E.
  INS activates INSR.
  IGF1 activates IGF1R.
  IGF1R activates HRAS/KRAS/NRAS.
  HRAS/KRAS/NRAS activates PIK3CD group.
  KL inhibits IGF1R.
  Sirolimus activates MTOR/RPTOR/AKT1S1.
  ADIPOQ activates ADIPOR2/ADIPOR1.
  ADIPOR2/ADIPOR1 activates APPL1.
  APPL1 activates Calcium cation.
  Calcium cation activates CAMKK2.
  CAMKK2 activates PRKAA2 group (PRKAA2, PRKAA1, PRKAB2, PRKAB1, PRKAG2, PRKAG1, PRKAG3) and CAMK4 by phosphorylation.
  PRKAA2 group activates the complex of TSC2 + TSC1 by phosphorylation.
  PRKAA2 group activates NAD+.
  PRKAA2 group inhibits MTOR/RPTOR/AKT1S1.
  PRKAA2 group activates FOXO1/FOXO3.
  NAD+ activates SIRT1.
  SIRT1 activates PPARGC1A and FOXO1/FOXO3.
  SIRT1 inhibits BAX, TP53, NFKB1/RELA and PPARG.
  CAMK4 indirectly induces expression of PPARGC1A.
  Metformin indirectly activates PRKAA2 group.
  Metformin indirectly inhibits MTOR/RPTOR/AKT1S1.
  AMP indirectly activates STK11.
  STK11 activates PRKAA2 group by phosphorylation.
  TP53 induces expression of SESN3/SESN1/SESN2.
  SESN3/SESN1/SESN2 activates PRKAA2 group.
  Resveratrol indirectly activates SIRT1.

Genes
  PIK3CD (129496789): phosphatidylinositol 4,5-bisphosphate 3-kinase catalytic subunit delta isoform isoform X1 [K00922; EC 2.7.1.153]
  PIK3CA (129498637): phosphatidylinositol 4,5-bisphosphate 3-kinase catalytic subunit alpha isoform [K00922; EC 2.7.1.153]
  PIK3CB (129507069): phosphatidylinositol 4,5-bisphosphate 3-kinase catalytic subunit beta isoform [K00922; EC 2.7.1.153]
  BAX (129501028): apoptosis regulator BAX isoform X1 [K02159]
  NFKB1 (129521190): nuclear factor NF-kappa-B p105 subunit isoform X1 [K02580]
  PIK3R1 (129513452): phosphatidylinositol 3-kinase regulatory subunit alpha isoform X1 [K02649]
  PIK3R3 (129520803): phosphatidylinositol 3-kinase regulatory subunit gamma isoform X1 [K02649]
  PIK3R2 (129522073): phosphatidylinositol 3-kinase regulatory subunit beta [K02649]
  HRAS (129494224): GTPase HRas isoform X1 [K02833]
  EIF4E (129501964): eukaryotic translation initiation factor 4E [K03259]
  CAT (129494202): catalase [K03781; EC 1.11.1.6]
  PRKACB (129519960): cAMP-dependent protein kinase catalytic subunit beta isoform X1 [K04345; EC 2.7.11.11]
  PRKACA (129521768): cAMP-dependent protein kinase catalytic subunit alpha isoform X1 [K04345; EC 2.7.11.11]
  ATF4 (129511576): cyclic AMP-dependent transcription factor ATF-4 [K04374]
  ATF2 (129498595): cyclic AMP-dependent transcription factor ATF-2 isoform X1 [K04450]
  TP53 (129497070): cellular tumor antigen p53 isoform X1 [K04451]
  AKT1 (129495892): RAC-alpha serine/threonine-protein kinase [K04456; EC 2.7.11.1]
  AKT2 (129499851): RAC-beta serine/threonine-protein kinase isoform X1 [K04456; EC 2.7.11.1]
  AKT3 (129508823): RAC-gamma serine/threonine-protein kinase [K04456; EC 2.7.11.1]
  129514778: RAC serine/threonine-protein kinase [K04456; EC 2.7.11.1]
  129517633: RAC serine/threonine-protein kinase [K04456; EC 2.7.11.1]
  INS (129503213): insulin [K04526]
  INSR (129521674): insulin receptor isoform X1 [K04527; EC 2.7.10.1]
  SOD2 (129500563): superoxide dismutase [Mn], mitochondrial isoform X1 [K04564; EC 1.15.1.1]
  RPS6KB2 (129501834): ribosomal protein S6 kinase beta-2 isoform X1 [K04688; EC 2.7.11.1]
  RPS6KB1 (129510988): ribosomal protein S6 kinase beta-1 isoform X1 [K04688; EC 2.7.11.1]
  RELA (129503049): transcription factor p65 isoform X1 [K04735]
  IGF1R (129510268): insulin-like growth factor 1 receptor [K05087; EC 2.7.10.1]
  IGF1 (129516962): insulin-like growth factor I isoform X1 [K05459]
  CAMK4 (129503274): calcium/calmodulin-dependent protein kinase type IV [K05869; EC 2.7.11.17]
  129518269: cyclic AMP-responsive element-binding protein 1-like [K05870]
  CREB1 (129522997): cyclic AMP-responsive element-binding protein 1 isoform X1 [K05870]
  IRS2 (129516510): insulin receptor substrate 2 isoform X1 [K07187]
  PRKAA2 (129497187): 5'-AMP-activated protein kinase catalytic subunit alpha-2 isoform X1 [K07198; EC 2.7.11.31]
  PRKAA1 (129509489): 5'-AMP-activated protein kinase catalytic subunit alpha-1 isoform X1 [K07198; EC 2.7.11.31]
  PRKAB2 (129501380): 5'-AMP-activated protein kinase subunit beta-2 isoform X1 [K07199]
  PRKAB1 (129508196): 5'-AMP-activated protein kinase subunit beta-1 [K07199]
  PRKAG2 (129515690): 5'-AMP-activated protein kinase subunit gamma-2 isoform X1 [K07200]
  PRKAG1 (129517320): 5'-AMP-activated protein kinase subunit gamma-1 isoform X1 [K07200]
  PRKAG3 (129523044): 5'-AMP-activated protein kinase subunit gamma-3 [K07200]
  FOXO1 (129504466): forkhead box protein O1 [K07201]
  PPARGC1A (129510471): peroxisome proliferator-activated receptor gamma coactivator 1-alpha [K07202]
  MTOR (129513263): serine/threonine-protein kinase mTOR [K07203; EC 2.7.11.1]
  RPTOR (129505162): regulatory-associated protein of mTOR isoform X1 [K07204]
  EIF4EBP1 (129515882): eukaryotic translation initiation factor 4E-binding protein 1 [K07205]
  TSC1 (129507605): hamartin isoform X1 [K07206]
  TSC2 (129519340): tuberin isoform X1 [K07207]
  RHEB (129515866): GTP-binding protein Rheb [K07208]
  ADIPOQ (129498753): adiponectin isoform X1 [K07296]
  ADIPOR2 (129503421): adiponectin receptor protein 2 [K07297]
  ADIPOR1 (129505975): adiponectin receptor protein 1 [K07297]
  STK11 (129521527): serine/threonine-protein kinase STK11 isoform X1 [K07298; EC 2.7.11.1]
  CAMKK2 (129507648): calcium/calmodulin-dependent protein kinase kinase 2 isoform X1 [K07359; EC 2.7.11.17]
  KRAS (129505561): GTPase KRas isoform X1 [K07827]
  NRAS (129501466): GTPase NRas [K07828]
  129515724: adenylate cyclase 1 [K08041; EC 4.6.1.1]
  129516202: adenylate cyclase 1 [K08041; EC 4.6.1.1]
  ADCY2 (129498939): adenylate cyclase type 2 [K08042; EC 4.6.1.1]
  ADCY3 (129510932): adenylate cyclase type 3 [K08043; EC 4.6.1.1]
  ADCY4 (129499511): adenylate cyclase type 4 isoform X1 [K08044; EC 4.6.1.1]
  ADCY5 (129503910): adenylate cyclase type 5 [K08045; EC 4.6.1.1]
  ADCY6 (129517234): adenylate cyclase type 6 isoform X1 [K08046; EC 4.6.1.1]
  ADCY7 (129513386): adenylate cyclase type 7 isoform X1 [K08047; EC 4.6.1.1]
  ADCY8 (129502672): adenylate cyclase type 8 [K08048; EC 4.6.1.1]
  ADCY9 (129519450): adenylate cyclase type 9 [K08049; EC 4.6.1.1]
  ATG13 (129501354): autophagy-related protein 13 isoform X1 [K08331]
  ATG5 (129512873): autophagy protein 5 isoform X1 [K08339]
  PPARG (129521806): peroxisome proliferator-activated receptor gamma isoform X1 [K08530]
  APPL1 (129521919): DCC-interacting protein 13-alpha [K08733]
  CREB5 (129502771): cyclic AMP-responsive element-binding protein 5 isoform X1 [K09047]
  CREB3 (129494799): cyclic AMP-responsive element-binding protein 3 isoform X1 [K09048]
  CREB3L1 (129503105): cyclic AMP-responsive element-binding protein 3-like protein 1 [K09048]
  CREB3L4 (129508719): cyclic AMP-responsive element-binding protein 3-like protein 4 isoform X1 [K09048]
  CREB3L2 (129515926): cyclic AMP-responsive element-binding protein 3-like protein 2 [K09048]
  CREB3L3 (129522278): cyclic AMP-responsive element-binding protein 3-like protein 3 [K09048]
  ATF6B (129513003): cyclic AMP-dependent transcription factor ATF-6 beta isoform X1 [K09049]
  FOXO3 (129513018): forkhead box protein O3 isoform X1 [K09408]
  SESN3 (129506809): sestrin 1/3 [K10141]
  SESN1 (129512671): sestrin 1/3 [K10141]
  SIRT1 (129509439): NAD-dependent protein deacetylase sirtuin-1 isoform X1 [K11411; EC 2.3.1.286]
  EHMT1 (129508857): histone-lysine N-methyltransferase EHMT1 isoform X1 [K11420; EC 2.1.1.355]
  EHMT2 (129512457): histone-lysine N-methyltransferase EHMT2 isoform X1 [K11420; EC 2.1.1.355]
  KL (129504644): klotho [K14756; EC 3.2.1.31]
  IRS1 (129523419): insulin receptor substrate 1 [K16172]
  AKT1S1 (129499961): proline-rich AKT1 substrate 1 isoform X1 [K16184]
  IRS4 (129518021): insulin receptor substrate 4 [K17446]
  RB1CC1 (129505276): RB1-inducible coiled-coil protein 1 isoform X1 [K17589]
  ATG101 (129517423): autophagy-related protein 101 [K19730]
  SESN2 (129513931): sestrin 2 [K20394]
  ULK1 (129507807): serine/threonine-protein kinase ULK1 isoform X1 [K21357; EC 2.7.11.1]
